Organism: Streptomyces ferrugineus. Proteins placed by automatic annotation (unreviewed entries).

Sub-pathway: L-histidine from 5-phospho-alpha-D-ribose 1-diphosphate
Step 1 of 9: ATP phosphoribosyltransferase (EC 2.4.2.17). Genes: hisG (IM697_15545, A0A7M2STJ6)
  1-(5-phospho-beta-D-ribosyl)-ATP + diphosphate = 5-phospho-alpha-D-ribose 1-diphosphate + ATP [RHEA:18473]
Step 2 of 9: phosphoribosyl-ATP diphosphatase (EC 3.6.1.31). Genes: hisE (IM697_15540, A0A7M2SVH2)
  1-(5-phospho-beta-D-ribosyl)-ATP + H2O = 1-(5-phospho-beta-D-ribosyl)-5'-AMP + diphosphate + H(+) [RHEA:22828]
Step 3 of 9: phosphoribosyl-AMP cyclohydrolase (EC 3.5.4.19); phosphoribosyl-ATP diphosphatase (EC 3.6.1.31). Genes: hisI (IM697_11685, A0A7M2SUK5)
  1-(5-phospho-beta-D-ribosyl)-5'-AMP + H2O = 1-(5-phospho-beta-D-ribosyl)-5-[(5-phospho-beta-D-ribosylamino)methylideneamino]imidazole-4-carboxamide [RHEA:20049]
  1-(5-phospho-beta-D-ribosyl)-ATP + H2O = 1-(5-phospho-beta-D-ribosyl)-5'-AMP + diphosphate + H(+) [RHEA:22828]
Step 4 of 9: 1-(5-phosphoribosyl)-5-[(5-phosphoribosylamino)methylideneamino]imidazole-4-carboxamide isomerase (EC 5.3.1.16); phosphoribosylanthranilate isomerase (EC 5.3.1.24). Genes: priA (IM697_11655, A0A7M2STG3)
  1-(5-phospho-beta-D-ribosyl)-5-[(5-phospho-beta-D-ribosylamino)methylideneamino]imidazole-4-carboxamide = 5-[(5-phospho-1-deoxy-D-ribulos-1-ylimino)methylamino]-1-(5-phospho-beta-D-ribosyl)imidazole-4-carboxamide [RHEA:15469]
  N-(5-phospho-beta-D-ribosyl)anthranilate = 1-(2-carboxyphenylamino)-1-deoxy-D-ribulose 5-phosphate [RHEA:21540]
Step 5 of 9: imidazole glycerol-phosphate synthase (EC 4.3.2.10). Genes: hisF (IM697_11665, A0A7M2SRI4)
  5-[(5-phospho-1-deoxy-D-ribulos-1-ylimino)methylamino]-1-(5-phospho-beta-D-ribosyl)imidazole-4-carboxamide + L-glutamine = D-erythro-1-(imidazol-4-yl)glycerol 3-phosphate + 5-amino-1-(5-phospho-beta-D-ribosyl)imidazole-4-carboxamide + L-glutamate + H(+) [RHEA:24793]
Step 5 of 9: imidazole glycerol-phosphate synthase (EC 4.3.2.10); glutaminase (EC 3.5.1.2). Genes: hisH (IM697_11650, A0A7M2SRV8)
  5-[(5-phospho-1-deoxy-D-ribulos-1-ylimino)methylamino]-1-(5-phospho-beta-D-ribosyl)imidazole-4-carboxamide + L-glutamine = D-erythro-1-(imidazol-4-yl)glycerol 3-phosphate + 5-amino-1-(5-phospho-beta-D-ribosyl)imidazole-4-carboxamide + L-glutamate + H(+) [RHEA:24793]
  L-glutamine + H2O = L-glutamate + NH4(+) [RHEA:15889]
Step 6 of 9: imidazoleglycerol-phosphate dehydratase (EC 4.2.1.19). Genes: hisB (IM697_11640, A0A7M2SRT8)
  D-erythro-1-(imidazol-4-yl)glycerol 3-phosphate = 3-(imidazol-4-yl)-2-oxopropyl phosphate + H2O [RHEA:11040]
Step 7 of 9: histidinol-phosphate transaminase (EC 2.6.1.9). Genes: hisC (IM697_11635, A0A7M2SUJ4)
  L-histidinol phosphate + 2-oxoglutarate = 3-(imidazol-4-yl)-2-oxopropyl phosphate + L-glutamate [RHEA:23744]
Step 8 of 9: histidinol-phosphatase (EC 3.1.3.15). Genes: hisN (IM697_37795, A0A7M2SHG7)
  L-histidinol phosphate + H2O = L-histidinol + phosphate [RHEA:14465]
Step 9 of 9: histidinol dehydrogenase (EC 1.1.1.23). Genes: hisD (IM697_11630, A0A7M2SRH5)
  L-histidinol + 2 NAD(+) + H2O = L-histidine + 2 NADH + 3 H(+) [RHEA:20641]

Pathway: L-histidine biosynthesis (amino-acid biosynthesis) in Streptomyces ferrugineus.
